UDP-alpha-D-xylose biosynthesis in Kaistia soli DSM 19436

Class: Nucleotide-sugar biosynthesis. Proteins placed by automatic annotation (unreviewed entries).

Other members. Genes: SAMN02745157_1399 (A0A1M4Y2G2)
